Protein homeostasis > proteolysis > metallopeptidase activities > M8-class metalloprotease (Leishmanolysin)
Vaccinium macrocarpon, MapMan bin assignment (PLAZA 5.0)

Identifier: 19.4.5.2
Parent bin: Protein homeostasis > proteolysis > metallopeptidase activities

Genes assigned to this bin (1):
- vmacro21611
